Clusters of the STRING functional association network
Organism: Phaseolus vulgaris

Phosphorelay response regulator activity, and Regulation of autophagosome assembly: V7AKJ4_PHAVU, V7AVC6_PHAVU, V7BDN5_PHAVU, V7BV84_PHAVU, V7CVB1_PHAVU, V7CZL0_PHAVU
AmbAllergen, and Aspartyl esterase activity: V7ACT2_PHAVU, V7AD35_PHAVU, V7ANF1_PHAVU, V7AQ38_PHAVU, V7AZH5_PHAVU, V7B013_PHAVU, V7B0G7_PHAVU, V7B122_PHAVU, V7B4Q0_PHAVU, V7B7G6_PHAVU, V7B9Y9_PHAVU, V7BC08_PHAVU, V7BD44_PHAVU, V7BEG9_PHAVU, V7BFX4_PHAVU, V7BGJ7_PHAVU, V7BH80_PHAVU, V7BIN3_PHAVU, V7BLD4_PHAVU, V7BXL2_PHAVU, V7BYY3_PHAVU, V7C0J9_PHAVU, V7C280_PHAVU, V7C474_PHAVU, V7C5D5_PHAVU, V7C6P9_PHAVU, V7C751_PHAVU, V7CB89_PHAVU, V7CHP5_PHAVU, V7CJW4_PHAVU, V7CKC9_PHAVU, V7CVM9_PHAVU, V7CXF0_PHAVU, V7D0B7_PHAVU, V7D2G5_PHAVU
Mixed, incl. GH3 family, and Glucomannan 4-beta-mannosyltransferase activity: BA10, V7AG52_PHAVU, V7AGD0_PHAVU, V7AHN4_PHAVU, V7AIW4_PHAVU, V7AL87_PHAVU, V7APS4_PHAVU, V7ATP7_PHAVU, V7AUG0_PHAVU, V7AVS7_PHAVU, V7AVV3_PHAVU, V7AXK2_PHAVU, V7AYV9_PHAVU, V7B826_PHAVU, V7BA24_PHAVU, V7BDE0_PHAVU, V7BH83_PHAVU, V7BII5_PHAVU, V7BJP3_PHAVU, V7BTN2_PHAVU, V7BV93_PHAVU, V7BX86_PHAVU, V7BXY3_PHAVU, V7C2J4_PHAVU, V7C693_PHAVU, V7CCK2_PHAVU, V7CL16_PHAVU, V7CYL0_PHAVU, V7CZZ3_PHAVU
Mixed, incl. GH3 family, and Glucomannan 4-beta-mannosyltransferase activity: BA10, V7AGD0_PHAVU, V7AHN4_PHAVU, V7AIW4_PHAVU, V7AL87_PHAVU, V7APS4_PHAVU, V7ATP7_PHAVU, V7AVS7_PHAVU, V7AVV3_PHAVU, V7BA24_PHAVU, V7BDE0_PHAVU, V7BH83_PHAVU, V7BII5_PHAVU, V7BJP3_PHAVU, V7BTN2_PHAVU, V7BV93_PHAVU, V7BXY3_PHAVU, V7C2J4_PHAVU, V7C693_PHAVU, V7CCK2_PHAVU, V7CL16_PHAVU, V7CYL0_PHAVU, V7CZZ3_PHAVU
Mixed, incl. Glucomannan 4-beta-mannosyltransferase activity, and GH3 family: BA10, V7AHN4_PHAVU, V7AIW4_PHAVU, V7AL87_PHAVU, V7ATP7_PHAVU, V7AVS7_PHAVU, V7BA24_PHAVU, V7BDE0_PHAVU, V7BH83_PHAVU, V7BII5_PHAVU, V7BJP3_PHAVU, V7BXY3_PHAVU, V7C2J4_PHAVU, V7CCK2_PHAVU, V7CL16_PHAVU, V7CYL0_PHAVU, V7CZZ3_PHAVU
AmbAllergen, and Aspartyl esterase activity: V7ACT2_PHAVU, V7AD35_PHAVU, V7ANF1_PHAVU, V7AQ38_PHAVU, V7AZH5_PHAVU, V7B013_PHAVU, V7B122_PHAVU, V7B4Q0_PHAVU, V7B9Y9_PHAVU, V7BC08_PHAVU, V7BD44_PHAVU, V7BEG9_PHAVU, V7BFX4_PHAVU, V7BGJ7_PHAVU, V7BH80_PHAVU, V7BIN3_PHAVU, V7BLD4_PHAVU, V7BXL2_PHAVU, V7BYY3_PHAVU, V7C0J9_PHAVU, V7C280_PHAVU, V7C5D5_PHAVU, V7C751_PHAVU, V7CB89_PHAVU, V7CHP5_PHAVU, V7CKC9_PHAVU, V7CVM9_PHAVU, V7CXF0_PHAVU, V7D0B7_PHAVU, V7D2G5_PHAVU
Glucomannan 4-beta-mannosyltransferase activity, and GH3 family: V7AHN4_PHAVU, V7AVS7_PHAVU, V7BDE0_PHAVU, V7BH83_PHAVU, V7BII5_PHAVU, V7BJP3_PHAVU, V7C2J4_PHAVU, V7CCK2_PHAVU, V7CL16_PHAVU, V7CYL0_PHAVU, V7CZZ3_PHAVU
Mixed, incl. Glucomannan 4-beta-mannosyltransferase activity, and Sialate O-acetylesterase domain: V7AVS7_PHAVU, V7BH83_PHAVU, V7BII5_PHAVU, V7BJP3_PHAVU, V7C2J4_PHAVU, V7CYL0_PHAVU
AmbAllergen, and Pectinesterase: V7ACT2_PHAVU, V7AQ38_PHAVU, V7B122_PHAVU, V7B4Q0_PHAVU, V7B9Y9_PHAVU, V7BC08_PHAVU, V7BD44_PHAVU, V7BEG9_PHAVU, V7BFX4_PHAVU, V7BGJ7_PHAVU, V7BH80_PHAVU, V7BIN3_PHAVU, V7BLD4_PHAVU, V7BXL2_PHAVU, V7C0J9_PHAVU, V7C5D5_PHAVU, V7C751_PHAVU, V7CB89_PHAVU, V7CKC9_PHAVU, V7CVM9_PHAVU, V7CXF0_PHAVU, V7D0B7_PHAVU
Mixed, incl. Chaperonin ClpB, and Cell wall beta-glucan biosynthetic process: BA10, V7AIW4_PHAVU, V7AL87_PHAVU, V7ATP7_PHAVU, V7BA24_PHAVU
IAA-amino acid hydrolase ILR1-like, and GH3 family: V7AGD0_PHAVU, V7APS4_PHAVU, V7AVV3_PHAVU, V7BTN2_PHAVU, V7BV93_PHAVU, V7C693_PHAVU
AmbAllergen, and Pectinesterase: V7ACT2_PHAVU, V7B122_PHAVU, V7B9Y9_PHAVU, V7BC08_PHAVU, V7BD44_PHAVU, V7BEG9_PHAVU, V7BFX4_PHAVU, V7BH80_PHAVU, V7BIN3_PHAVU, V7BXL2_PHAVU, V7CB89_PHAVU, V7CVM9_PHAVU, V7CXF0_PHAVU, V7D0B7_PHAVU
Mixed, incl. Response regulator receiver domain, and GH3 family: V7AG52_PHAVU, V7AUG0_PHAVU, V7AXK2_PHAVU, V7AYV9_PHAVU, V7B826_PHAVU, V7BX86_PHAVU
Mixed, incl. Eukaryotic aspartyl protease, and Response regulator B-type, plant: V7ANW3_PHAVU, V7APY3_PHAVU, V7AUG8_PHAVU, V7AVS9_PHAVU, V7AWL9_PHAVU, V7AZ79_PHAVU, V7B6H4_PHAVU, V7BME1_PHAVU, V7BNF0_PHAVU, V7BQS4_PHAVU, V7BRW0_PHAVU, V7BTC5_PHAVU, V7C5A1_PHAVU, V7C608_PHAVU, V7C7T2_PHAVU, V7C9P8_PHAVU, V7CEM1_PHAVU, V7CF83_PHAVU, V7CV59_PHAVU, V7CVT3_PHAVU
Mixed, incl. CND41-like, and Response regulator B-type, plant: V7ANW3_PHAVU, V7APY3_PHAVU, V7AVS9_PHAVU, V7AWL9_PHAVU, V7BNF0_PHAVU, V7BQS4_PHAVU, V7BRW0_PHAVU, V7C5A1_PHAVU, V7C608_PHAVU, V7C7T2_PHAVU, V7C9P8_PHAVU, V7CF83_PHAVU
Mixed, incl. CND41-like, and Rapid ALkalinization Factor: V7ANW3_PHAVU, V7AVS9_PHAVU, V7BRW0_PHAVU, V7C5A1_PHAVU, V7C608_PHAVU, V7CF83_PHAVU
AmbAllergen, and Pectinesterase: V7BEG9_PHAVU, V7BFX4_PHAVU, V7BH80_PHAVU, V7CB89_PHAVU, V7D0B7_PHAVU
Mixed, incl. Endoribonuclease inhibitor activity, and Response regulator B-type, plant: V7AUG8_PHAVU, V7BTC5_PHAVU, V7CEM1_PHAVU, V7CV59_PHAVU, V7CVT3_PHAVU
Cysteine oxygenase/2-aminoethanethiol dioxygenase, and Response regulator B-type, plant: V7AY63_PHAVU, V7BFD8_PHAVU, V7BHZ7_PHAVU, V7BPY1_PHAVU, V7C520_PHAVU, V7CUY0_PHAVU
Histone-like transcription factor (CBF/NF-Y) and archaeal histone, and CCAAT-Binding transcription Factor: D2X5V9_PHAVU, K7W5D2_PHAVU, V7AFD1_PHAVU, V7AGW1_PHAVU, V7AJB6_PHAVU, V7AJT5_PHAVU, V7AML5_PHAVU, V7AMX5_PHAVU, V7AP72_PHAVU, V7APH0_PHAVU, V7ARV5_PHAVU, V7AW78_PHAVU, V7AYG1_PHAVU, V7AYV5_PHAVU, V7AZZ5_PHAVU, V7B415_PHAVU, V7B959_PHAVU, V7B9A7_PHAVU, V7B9I4_PHAVU, V7BEC3_PHAVU, V7BG12_PHAVU, V7BG13_PHAVU, V7BHD2_PHAVU, V7BJ21_PHAVU, V7BK21_PHAVU, V7BL20_PHAVU, V7BL45_PHAVU, V7BNN5_PHAVU, V7BNS6_PHAVU, V7BP50_PHAVU, V7BRS7_PHAVU, V7BT48_PHAVU, V7BTC1_PHAVU, V7BW34_PHAVU, V7BX04_PHAVU, V7C785_PHAVU, V7C8T7_PHAVU, V7CAL0_PHAVU, V7CAV7_PHAVU, V7CBI9_PHAVU, V7CC27_PHAVU, V7CJ03_PHAVU, V7CK41_PHAVU, V7CQJ9_PHAVU, V7CQP2_PHAVU, V7CQX4_PHAVU, V7CR77_PHAVU, V7CXQ1_PHAVU, V7CZA7_PHAVU, V7D3D5_PHAVU
Histone-like transcription factor (CBF/NF-Y) and archaeal histone, and CCAAT-Binding transcription Factor: D2X5V9_PHAVU, K7W5D2_PHAVU, V7AFD1_PHAVU, V7AGW1_PHAVU, V7AJB6_PHAVU, V7AJT5_PHAVU, V7AML5_PHAVU, V7AP72_PHAVU, V7APH0_PHAVU, V7ARV5_PHAVU, V7AW78_PHAVU, V7AYG1_PHAVU, V7AYV5_PHAVU, V7AZZ5_PHAVU, V7B415_PHAVU, V7B959_PHAVU, V7B9A7_PHAVU, V7B9I4_PHAVU, V7BEC3_PHAVU, V7BG12_PHAVU, V7BG13_PHAVU, V7BHD2_PHAVU, V7BJ21_PHAVU, V7BK21_PHAVU, V7BL20_PHAVU, V7BL45_PHAVU, V7BNN5_PHAVU, V7BNS6_PHAVU, V7BP50_PHAVU, V7BRS7_PHAVU, V7BT48_PHAVU, V7BTC1_PHAVU, V7BW34_PHAVU, V7BX04_PHAVU, V7C785_PHAVU, V7C8T7_PHAVU, V7CAL0_PHAVU, V7CAV7_PHAVU, V7CBI9_PHAVU, V7CQJ9_PHAVU, V7CQX4_PHAVU, V7CR77_PHAVU, V7CXQ1_PHAVU, V7CZA7_PHAVU, V7D3D5_PHAVU
CCAAT-binding factor complex, and Histone-like transcription factor (CBF/NF-Y) and archaeal histone: D2X5V9_PHAVU, V7AJT5_PHAVU, V7AML5_PHAVU, V7AP72_PHAVU, V7APH0_PHAVU, V7AW78_PHAVU, V7AYV5_PHAVU, V7AZZ5_PHAVU, V7B415_PHAVU, V7B959_PHAVU, V7B9A7_PHAVU, V7BEC3_PHAVU, V7BG12_PHAVU, V7BG13_PHAVU, V7BHD2_PHAVU, V7BJ21_PHAVU, V7BK21_PHAVU, V7BL20_PHAVU, V7BL45_PHAVU, V7BNN5_PHAVU, V7BNS6_PHAVU, V7BP50_PHAVU, V7BRS7_PHAVU, V7BT48_PHAVU, V7BTC1_PHAVU, V7BX04_PHAVU, V7C785_PHAVU, V7C8T7_PHAVU, V7CAV7_PHAVU, V7CBI9_PHAVU, V7CQJ9_PHAVU, V7CQX4_PHAVU, V7CR77_PHAVU, V7CXQ1_PHAVU, V7CZA7_PHAVU
CCAAT-binding factor complex, and Histone-like transcription factor (CBF/NF-Y) and archaeal histone: D2X5V9_PHAVU, V7AJT5_PHAVU, V7AML5_PHAVU, V7APH0_PHAVU, V7AYV5_PHAVU, V7AZZ5_PHAVU, V7B415_PHAVU, V7B959_PHAVU, V7B9A7_PHAVU, V7BEC3_PHAVU, V7BG12_PHAVU, V7BG13_PHAVU, V7BK21_PHAVU, V7BL20_PHAVU, V7BNN5_PHAVU, V7BNS6_PHAVU, V7BP50_PHAVU, V7BRS7_PHAVU, V7BT48_PHAVU, V7BTC1_PHAVU, V7BX04_PHAVU, V7C785_PHAVU, V7C8T7_PHAVU, V7CAV7_PHAVU, V7CBI9_PHAVU, V7CQJ9_PHAVU, V7CQX4_PHAVU, V7CR77_PHAVU, V7CXQ1_PHAVU, V7CZA7_PHAVU
CCAAT-binding factor complex, and Histone-like transcription factor (CBF/NF-Y) and archaeal histone: D2X5V9_PHAVU, V7AJT5_PHAVU, V7APH0_PHAVU, V7AYV5_PHAVU, V7B415_PHAVU, V7B959_PHAVU, V7B9A7_PHAVU, V7BG12_PHAVU, V7BL20_PHAVU, V7BNN5_PHAVU, V7BNS6_PHAVU, V7BP50_PHAVU, V7BRS7_PHAVU, V7BT48_PHAVU, V7BTC1_PHAVU, V7BX04_PHAVU, V7C785_PHAVU, V7CAV7_PHAVU, V7CQJ9_PHAVU, V7CQX4_PHAVU, V7CR77_PHAVU, V7CZA7_PHAVU
CCAAT-binding factor complex, and Histone-like transcription factor (CBF/NF-Y) and archaeal histone: D2X5V9_PHAVU, V7AJT5_PHAVU, V7APH0_PHAVU, V7AYV5_PHAVU, V7B415_PHAVU, V7B959_PHAVU, V7BG12_PHAVU, V7BNN5_PHAVU, V7BNS6_PHAVU, V7BP50_PHAVU, V7BRS7_PHAVU, V7BT48_PHAVU, V7BX04_PHAVU, V7C785_PHAVU, V7CAV7_PHAVU, V7CQJ9_PHAVU, V7CQX4_PHAVU
CCAAT-binding factor complex, and DNA-binding transcription activator activity, RNA polymerase II-specific: V7AJT5_PHAVU, V7BG12_PHAVU, V7BNN5_PHAVU, V7BNS6_PHAVU, V7BP50_PHAVU, V7BRS7_PHAVU, V7BT48_PHAVU, V7BX04_PHAVU, V7CAV7_PHAVU, V7CQX4_PHAVU
DNA-binding transcription activator activity, RNA polymerase II-specific: V7BNN5_PHAVU, V7BRS7_PHAVU, V7BT48_PHAVU, V7BX04_PHAVU, V7CAV7_PHAVU
Protein Dr1 homolog, and HEAT-like repeat: K7W5D2_PHAVU, V7AGW1_PHAVU, V7AJB6_PHAVU, V7B9I4_PHAVU, V7CAL0_PHAVU
Zinc finger binding to DNA consensus sequence [AT]GATA[AG], and GATA zinc finger: V7AET0_PHAVU, V7AG75_PHAVU, V7ARM1_PHAVU, V7ATC1_PHAVU, V7AUM4_PHAVU, V7AVP5_PHAVU, V7B2Q0_PHAVU, V7BCC3_PHAVU, V7BJT4_PHAVU, V7BXT4_PHAVU, V7C470_PHAVU, V7CBM8_PHAVU, V7CGJ5_PHAVU, V7CJ48_PHAVU, V7CN03_PHAVU, V7CVQ4_PHAVU
Pectate lyase activity, and Plant invertase/pectin methylesterase inhibitor: V7B122_PHAVU, V7B9Y9_PHAVU, V7BC08_PHAVU, V7CVM9_PHAVU, V7CXF0_PHAVU
Zinc finger binding to DNA consensus sequence [AT]GATA[AG]: V7AET0_PHAVU, V7ARM1_PHAVU, V7ATC1_PHAVU, V7AUM4_PHAVU, V7AVP5_PHAVU, V7B2Q0_PHAVU, V7BCC3_PHAVU, V7CBM8_PHAVU, V7CGJ5_PHAVU, V7CJ48_PHAVU, V7CVQ4_PHAVU
Mixed, incl. GATA transcription factor TIFY-like, and GATA transcription factor 18/19/20: V7ARM1_PHAVU, V7AUM4_PHAVU, V7AVP5_PHAVU, V7B2Q0_PHAVU, V7CJ48_PHAVU, V7CVQ4_PHAVU
Mixed, incl. Dipeptide transport, and Helix-turn-helix motif: V7AR44_PHAVU, V7B1D6_PHAVU, V7B542_PHAVU, V7BHX3_PHAVU, V7BIX7_PHAVU, V7BLF9_PHAVU, V7BPT7_PHAVU, V7C2W4_PHAVU, V7C8X9_PHAVU, V7C965_PHAVU, V7CBJ1_PHAVU, V7CHL2_PHAVU, V7CQF1_PHAVU
Helix-turn-helix motif, and Transcription factor BIM1/2/3: V7B1D6_PHAVU, V7B542_PHAVU, V7C2W4_PHAVU, V7C8X9_PHAVU, V7C965_PHAVU, V7CBJ1_PHAVU, V7CHL2_PHAVU
Dipeptide transport, and Heat shock factor: V7AR44_PHAVU, V7BHX3_PHAVU, V7BIX7_PHAVU, V7BLF9_PHAVU, V7BPT7_PHAVU, V7CQF1_PHAVU
Amino acid transporter, transmembrane domain, and OPT oligopeptide transporter protein: V7ADR7_PHAVU, V7ANX2_PHAVU, V7AQ29_PHAVU, V7ARF1_PHAVU, V7ARF2_PHAVU, V7ARR5_PHAVU, V7ASI0_PHAVU, V7AV35_PHAVU, V7AV38_PHAVU, V7AV99_PHAVU, V7AVD0_PHAVU, V7AVF0_PHAVU, V7AW08_PHAVU, V7AW74_PHAVU, V7AXW6_PHAVU, V7AYE0_PHAVU, V7B397_PHAVU, V7B4Z7_PHAVU, V7B594_PHAVU, V7B6M4_PHAVU, V7B7B9_PHAVU, V7B8S7_PHAVU, V7B9G4_PHAVU, V7B9I5_PHAVU, V7BA40_PHAVU, V7BB98_PHAVU, V7BC55_PHAVU, V7BHS6_PHAVU, V7BJC5_PHAVU, V7BKD9_PHAVU, V7BL65_PHAVU, V7BNT1_PHAVU, V7BNT6_PHAVU, V7BP03_PHAVU, V7BQ93_PHAVU, V7BU89_PHAVU, V7BXZ3_PHAVU, V7C1A3_PHAVU, V7C4I0_PHAVU, V7C5U8_PHAVU, V7C6U3_PHAVU, V7C816_PHAVU, V7C9L2_PHAVU, V7CAF8_PHAVU, V7CD93_PHAVU, V7CLM0_PHAVU, V7CMF9_PHAVU, V7CMZ8_PHAVU, V7CQA3_PHAVU, V7CTE1_PHAVU, V7CTK3_PHAVU, V7CTM2_PHAVU, V7CU34_PHAVU, V7CVW5_PHAVU, V7CWB4_PHAVU, V7CXR4_PHAVU, V7CY87_PHAVU, V7CYR8_PHAVU, V7D1V5_PHAVU
Amino acid transporter, transmembrane domain, and OPT oligopeptide transporter protein: V7ADR7_PHAVU, V7ANX2_PHAVU, V7AQ29_PHAVU, V7ARF1_PHAVU, V7ARF2_PHAVU, V7ARR5_PHAVU, V7ASI0_PHAVU, V7AV35_PHAVU, V7AV38_PHAVU, V7AV99_PHAVU, V7AVD0_PHAVU, V7AVF0_PHAVU, V7AW74_PHAVU, V7AXW6_PHAVU, V7AYE0_PHAVU, V7B397_PHAVU, V7B4Z7_PHAVU, V7B594_PHAVU, V7B6M4_PHAVU, V7B7B9_PHAVU, V7B8S7_PHAVU, V7B9G4_PHAVU, V7B9I5_PHAVU, V7BA40_PHAVU, V7BB98_PHAVU, V7BC55_PHAVU, V7BJC5_PHAVU, V7BKD9_PHAVU, V7BL65_PHAVU, V7BNT1_PHAVU, V7BNT6_PHAVU, V7BQ93_PHAVU, V7BU89_PHAVU, V7BXZ3_PHAVU, V7C1A3_PHAVU, V7C4I0_PHAVU, V7C5U8_PHAVU, V7C6U3_PHAVU, V7C816_PHAVU, V7C9L2_PHAVU, V7CAF8_PHAVU, V7CD93_PHAVU, V7CMF9_PHAVU, V7CMZ8_PHAVU, V7CTE1_PHAVU, V7CTK3_PHAVU, V7CTM2_PHAVU, V7CVW5_PHAVU, V7CWB4_PHAVU, V7CXR4_PHAVU, V7CY87_PHAVU, V7CYR8_PHAVU, V7D1V5_PHAVU
Amino acid transporter, transmembrane domain, and Metal-nicotianamine transporter YSL-like: V7ADR7_PHAVU, V7ANX2_PHAVU, V7AQ29_PHAVU, V7ARF1_PHAVU, V7ARF2_PHAVU, V7ARR5_PHAVU, V7ASI0_PHAVU, V7AV35_PHAVU, V7AV38_PHAVU, V7AV99_PHAVU, V7AVD0_PHAVU, V7AVF0_PHAVU, V7AW74_PHAVU, V7AYE0_PHAVU, V7B397_PHAVU, V7B4Z7_PHAVU, V7B594_PHAVU, V7B6M4_PHAVU, V7B7B9_PHAVU, V7B8S7_PHAVU, V7BA40_PHAVU, V7BB98_PHAVU, V7BC55_PHAVU, V7BJC5_PHAVU, V7BKD9_PHAVU, V7BL65_PHAVU, V7BNT1_PHAVU, V7BNT6_PHAVU, V7BQ93_PHAVU, V7BU89_PHAVU, V7BXZ3_PHAVU, V7C1A3_PHAVU, V7C4I0_PHAVU, V7C5U8_PHAVU, V7C6U3_PHAVU, V7C816_PHAVU, V7C9L2_PHAVU, V7CAF8_PHAVU, V7CMF9_PHAVU, V7CMZ8_PHAVU, V7CTK3_PHAVU, V7CTM2_PHAVU, V7CVW5_PHAVU, V7CWB4_PHAVU, V7CXR4_PHAVU, V7CYR8_PHAVU, V7D1V5_PHAVU
Mixed, incl. Metal-nicotianamine transporter YSL-like, and Neutral amino acid transmembrane transporter activity: V7AQ29_PHAVU, V7ARF2_PHAVU, V7ARR5_PHAVU, V7ASI0_PHAVU, V7AV35_PHAVU, V7AV38_PHAVU, V7AV99_PHAVU, V7AVD0_PHAVU, V7AVF0_PHAVU, V7AW74_PHAVU, V7AYE0_PHAVU, V7B594_PHAVU, V7B6M4_PHAVU, V7BB98_PHAVU, V7BC55_PHAVU, V7BNT1_PHAVU, V7BXZ3_PHAVU, V7C1A3_PHAVU, V7C4I0_PHAVU, V7C5U8_PHAVU, V7C6U3_PHAVU, V7C816_PHAVU, V7C9L2_PHAVU, V7CTK3_PHAVU, V7CTM2_PHAVU, V7CVW5_PHAVU, V7CWB4_PHAVU, V7CXR4_PHAVU
Mixed, incl. Metal-nicotianamine transporter YSL-like, and Neutral amino acid transmembrane transporter activity: V7AQ29_PHAVU, V7ARF2_PHAVU, V7ARR5_PHAVU, V7AV38_PHAVU, V7AV99_PHAVU, V7AVD0_PHAVU, V7AW74_PHAVU, V7AYE0_PHAVU, V7B594_PHAVU, V7B6M4_PHAVU, V7BB98_PHAVU, V7BNT1_PHAVU, V7BXZ3_PHAVU, V7C4I0_PHAVU, V7C5U8_PHAVU, V7C6U3_PHAVU, V7C816_PHAVU, V7CTK3_PHAVU, V7CTM2_PHAVU, V7CVW5_PHAVU, V7CWB4_PHAVU
